L-isoleucine biosynthesis in Ureibacillus antri

Class: Amino-acid biosynthesis. Proteins placed by automatic annotation (unreviewed entries).

Sub-pathway: 2-oxobutanoate from L-threonine
Step 1 of 1: threonine ammonia-lyase (EC 4.3.1.19). Genes: ilvA (EK386_09095, A0A432LCX4)
  L-threonine = 2-oxobutanoate + NH4(+) [RHEA:22108]

Sub-pathway: L-isoleucine from 2-oxobutanoate
Step 1 of 4: acetolactate synthase (EC 2.2.1.6). Genes: ilvB (EK386_10035, A0A3S0R687), ilvN (EK386_10030, A0A3S0R6B2)
  2 pyruvate + H(+) = (2S)-2-acetolactate + CO2 [RHEA:25249]
Step 2 of 4: ketol-acid reductoisomerase (NADP(+)) (EC 1.1.1.86); ketol-acid reductoisomerase [NAD(P)(+)] (EC 1.1.1.383). Genes: ilvC (EK386_10025, A0A432LBR6)
  (2R)-2,3-dihydroxy-3-methylbutanoate + NADP(+) = (2S)-2-acetolactate + NADPH + H(+) [RHEA:22068]
  (2R,3R)-2,3-dihydroxy-3-methylpentanoate + NADP(+) = (S)-2-ethyl-2-hydroxy-3-oxobutanoate + NADPH + H(+) [RHEA:13493]
Step 3 of 4: dihydroxy-acid dehydratase (EC 4.2.1.9). Genes: ilvD (EK386_10040, A0A3S0WGA9)
  (2R,3R)-2,3-dihydroxy-3-methylpentanoate = (S)-3-methyl-2-oxopentanoate + H2O [RHEA:27694]
  (2R)-2,3-dihydroxy-3-methylbutanoate = 3-methyl-2-oxobutanoate + H2O [RHEA:24809]
Step 4 of 4: branched-chain-amino-acid transaminase (EC 2.6.1.42). Genes: EK386_00015 (A0A432LFZ4)
  L-leucine + 2-oxoglutarate = 4-methyl-2-oxopentanoate + L-glutamate [RHEA:18321]
  L-isoleucine + 2-oxoglutarate = (S)-3-methyl-2-oxopentanoate + L-glutamate [RHEA:24801]
  L-valine + 2-oxoglutarate = 3-methyl-2-oxobutanoate + L-glutamate [RHEA:24813]
